Organism: Copranaerobaculum intestinale. Proteins placed by automatic annotation (unreviewed entries).

Member: acyl phosphate:glycerol-3-phosphate acyltransferase (EC 2.3.1.275). Genes: plsY (GSF08_07855, A0A6N8U760)
  an acyl phosphate + sn-glycerol 3-phosphate = a 1-acyl-sn-glycero-3-phosphate + phosphate [RHEA:34075]

Pathway: phospholipid metabolism (lipid metabolism) in Copranaerobaculum intestinale.
